# Sesquiterpenoid and triterpenoid biosynthesis - Kitasatospora setae
KEGG pathway ksk00909
Organism: Kitasatospora setae (Prokaryotes > Bacteria > Actinomycetota > Kitasatospora)
The steps and any description are KEGG's general ones. This genome's genes are matched to them by orthology.
Class: Metabolism > Metabolism of terpenoids and polyketides

## Reactions
Squalene <=> Diploptene (R07322, EC 5.4.99.17). Catalysed by squalene-hopene/tetraprenyl-beta-curcumene cyclase: KSE_17590.
Squalene => Diplopterol. Squalene + H2O <=> Diplopterol (R07323, EC 4.2.1.129). Catalysed by squalene-hopene/tetraprenyl-beta-curcumene cyclase: KSE_17590.
Pentalenene => Pentalen-13-al. Pentalenene + 4 Reduced ferredoxin + 4 H+ + 2 Oxygen <=> Pentalen-13-al + 4 Oxidized ferredoxin + 3 H2O (R09814, EC 1.14.15.32). Catalysed by pentalenene oxygenase: KSE_03600.
trans,trans-Farnesyl diphosphate => (1E,4S,5E,7R)-Germacra-1(10),5-dien-11-ol. trans,trans-Farnesyl diphosphate + H2O <=> (1E,4S,5E,7R)-Germacra-1(10),5-dien-11-ol + Diphosphate (R07647, EC 4.2.3.22). Catalysed by germacradienol/geosmin synthase: geoA (KSE_46080).
(1E,4S,5E,7R)-Germacra-1(10),5-dien-11-ol => Geosmin. (1E,4S,5E,7R)-Germacra-1(10),5-dien-11-ol + H2O <=> Geosmin + Acetone (R09487, EC 4.1.99.16). Catalysed by germacradienol/geosmin synthase: geoA.
trans,trans-Farnesyl diphosphate => (-)-Germacrene D. trans,trans-Farnesyl diphosphate <=> (-)-Germacrene D + Diphosphate (R07648, EC 4.2.3.75). Catalysed by germacradienol/geosmin synthase: geoA.
